Organism: Brachypodium distachyon
Source: MapMan bin assignment (PLAZA 5.0)

Class-I activities (14):
LOC100824976, LOC100825285, LOC100828108, LOC100828770, LOC100831763, LOC100832243, LOC100832825, LOC100833378, LOC100833549, LOC100834631, LOC100839528, LOC100843116, LOC100843648, LOC100846111

Class-II (4):
- LOC100826085 (histone deacetylase 5)
- LOC100831369 (histone deacetylase 15)
- LOC100832243 (histone deacetylase 8)
- LOC100845854 (histone deacetylase 14)

Class-III (1):
- LOC100833556 (histone deacetylase 2)

MapMan bin: Chromatin organisation > post-translational histone modification > histone deacetylation > HD1 histone deacetylase family
Identifier: 12.3.2.1
Parent bin: Chromatin organisation > post-translational histone modification > histone deacetylation
Child terms with annotated genes: Chromatin organisation > post-translational histone modification > histone deacetylation > HD1 histone deacetylase family > class-I histone deacetylase activities (14); Chromatin organisation > post-translational histone modification > histone deacetylation > HD1 histone deacetylase family > class-II histone deacetylase (4); Chromatin organisation > post-translational histone modification > histone deacetylation > HD1 histone deacetylase family > class-III histone deacetylase (1)
